One subsystem of Gut microbiome atlas model msp_1469, a genome-scale metabolic model of unclassified Oscillibacter (metagenomic species pangenome msp_1469): 11 reactions.
The model file names no subsystems; reactions are grouped by the subsystem or pathway that their identifiers have in BiGG, VMH, KEGG or MetaCyc, so a group may be only a fragment of its pathway.

- 2 NAD + CoA + Mevalonic acid <=> 2 NADH + 2 H+ + HMG-CoA in the cytosol. (R)-Mevalonate:NAD+ oxidoreductase (CoA-acetylating) (EC 1.1.1.88), no gene assigned.
- ATP + 5-phosphomevalonate <=> ADP + 5-diphosphomevalonate in the cytosol. ATP:(R)-5-phosphomevalonate phosphotransferase (EC 2.7.4.2), no gene assigned.
- ATP + 5-diphosphomevalonate => ADP + Phosphate + CO2 + Isopentenyldiphosphate in the cytosol. ATP:(R)-5-diphosphomevalonate carboxy-lyase (dehydrating) (EC 4.1.1.33), no gene assigned.
- Isopentenyldiphosphate <=> DMAPP in the cytosol. Isopentenyl-diphosphate delta3-delta2-isomerase (EC 5.3.3.2), no gene assigned.
- Isopentenyldiphosphate + DMAPP => PPi + Geranyldiphosphate in the cytosol. Dimethylallyl-diphosphate:isopentenyl-diphosphate (EC 2.5.1.1, 2.5.1.10, 2.5.1.29), no gene assigned.
- Isopentenyldiphosphate + Geranyldiphosphate => PPi + Farnesyldiphosphate in the cytosol. Geranyl-diphosphate:isopentenyl-diphosphate geranyltrans-transferase (EC 2.5.1.1, 2.5.1.10, 2.5.1.29), no gene assigned.
- Isopentenyldiphosphate + Farnesyldiphosphate => PPi + Geranylgeranyl diphosphate in the cytosol. trans,trans-Farnesyl-diphosphate:isopentenyl-diphosphate (EC 2.5.1.29), no gene assigned.
- 7 Isopentenyldiphosphate + Farnesyldiphosphate => 7 PPi + all trans Decaprenyl diphosphate in the cytosol. decaprenyl synthase (EC 2.5.1.91), no gene assigned.
- CTP + 2-C-methyl-D-erythritol4-phosphate <=> PPi + 4--cytidine5-diphospho-2-C-methyl-D-erythritol in the cytosol. CTP: 2-C-Methyl-D-erythritol 4-phosphate cytidylyltransferase (EC 2.7.7.60), no gene assigned.
- NADPH + H+ + 1-Hydroxy-2-methyl-2-butenyl 4-diphosphate => H2O + NADP + Isopentenyldiphosphate in the cytosol. isopentenyl-diphosphate:NAD(P)+ oxidoreductase (EC 1.17.1.2), no gene assigned.
- NADH + H+ + 1-Hydroxy-2-methyl-2-butenyl 4-diphosphate => H2O + NAD + DMAPP in the cytosol. 1-hydroxy-2-methyl-2-(E)-butenyl 4-diphosphate reductase (dmpp) (EC 1.17.1.2), no gene assigned.

Subsystem: Terpenoid backbone biosynthesis